L-rhamnose degradation in Sporolactobacillus nakayamae

Class: Carbohydrate degradation. Proteins placed by automatic annotation (unreviewed entries).

Sub-pathway: glycerone phosphate from L-rhamnose
Step 3 of 3: rhamnulose-1-phosphate aldolase (EC 4.1.2.19). Genes: rhaD (SAMN02982927_01366, A0A1I2QYU4)
  L-rhamnulose 1-phosphate = (S)-lactaldehyde + dihydroxyacetone phosphate [RHEA:19689]
